serine racemization

Organism: Brachypodium distachyon
Source: BrachyCyc Gramene table (computationally predicted pathway/genome database)
The source copy stores no step order; order and directions below are inferred from shared metabolites.

Reactions in order:
1. L-serine <=> D-serine (EC 5.1.1.10, 5.1.1.18; 5.1.1.18-RXN)
   enzyme: unnamed (annotated "metabolic process"), encoded by BRADI5G17980
2. D-serine => pyruvate + ammonium (EC 4.3.1.18; DSERDEAM-RXN)
   enzyme: carboxylesterase activity, encoded by BRADI3G50230
   enzyme: ORF, encoded by BRADI4G45350, BRADI1G24490, BRADI2G27880, BRADI2G06120, BRADI2G46910, BRADI2G11950
   enzyme: catalytic activity, encoded by BRADI3G21160
   enzyme: unnamed (annotated "metabolic process"), encoded by BRADI5G17980
   enzyme: G-protein coupled receptor protein signaling pathway, encoded by BRADI4G29670

Genes (10): BRADI5G17980, BRADI3G50230, BRADI4G45350, BRADI1G24490, BRADI3G21160, BRADI2G27880, BRADI2G06120, BRADI2G46910, BRADI2G11950, BRADI4G29670

Identifier: PWY-6196
Synonyms: serine racemization; D serine biosynthesis
Pathway class: D-Amino Acid Degradation; Other Amino Acid Biosynthesis
Linked pathways: L-serine -> serine biosynthesis
Evidence in the reference record: experimental
References: PMID 19249065

Summary (from the reference record of this pathway):
D-Amino acids are synthesized by amino acid racemases that catalyze the racemization of L- and D-amino acids, and a number of the enzymes such as alanine, aspartate, glutamate, serine, and phenylalanine racemase have been isolated and their genes cloned from microorganisms. Serine racemase is a unique enzyme discovered in eukaryotes, which requires pyridoxal 5-phosphate (PLP) as a coenzyme [PMID 19249065]. In plants, a number of D-amino acids such as D-alanine, D-aspartate, and D-glutamate were detected in pea seedlings barley grain, blossoms of hops and tobacco leaves.
